One subsystem of EMBL GEMs Sulfitobacter guttiformis KCTC 32187, a genome-scale metabolic model of Sulfitobacter guttiformis KCTC 32187: 3 reactions and 3 genes.
The model file names no subsystems; reactions are grouped by the subsystem or pathway that their identifiers have in BiGG, VMH, KEGG or MetaCyc, so a group may be only a fragment of its pathway.

reaction | equation | compartment | EC | gene rule | PMID
Acetyl-CoA synthase (propionate) | ATP + Coenzyme A + Propionate (n-C3:0) => AMP + Propanoyl-CoA + Diphosphate | cytosol | 6.2.1.17 | WP_025063243.1 or WP_084273671.1 | -
Propionyl-CoA carboxylase | ATP + Bicarbonate + Propanoyl-CoA => ADP + H+ + (S)-Methylmalonyl-CoA + Phosphate | cytosol | 6.4.1.3 | WP_025061422.1 | -
(S)-Methylmalonate semialdehyde:NAD+ oxidoreductase (CoA-propanoylating) | Coenzyme A + Nicotinamide adenine dinucleotide + (S)-Methylmalonate semialdehyde => CO2 + Nicotinamide adenine dinucleotide - reduced + Propanoyl-CoA | cytosol | 1.2.1.27 | - | -

Genes: WP_025063243.1, WP_084273671.1, WP_025061422.1

Subsystem: Propanoate metabolism